Organism: Chondrus crispus
Source: MapMan bin assignment (Mercator4 X4, Ensembl Plants 39)

Genes assigned to this bin (1):
- CHC_T00000204001 (hypothetical protein)

MapMan bin: RNA processing > RNA modification > rRNA/tRNA methylation > TRM13 tRNA adenosine-methyltransferase
Identifier: 16.7.7.17
Parent bin: RNA processing > RNA modification > rRNA/tRNA methylation
